A KEGG organism pathway
Organism: Beutenbergia cavernae (Prokaryotes > Bacteria > Actinomycetota > Beutenbergia)
Genes are placed on KEGG's reference pathway by orthology. The organism may not use every step.

## Reactions
  (6Z,9Z,12Z,15Z,18Z,21Z)-Tetracosahexaenoyl-CoA => (2E,6Z,9Z,12Z,15Z,18Z,21Z)-Tetracosaheptaenoyl-CoA. (6Z,9Z,12Z,15Z,18Z,21Z)-Tetracosahexaenoyl-CoA + Oxygen <=> (2E,6Z,9Z,12Z,15Z,18Z,21Z)-Tetracosaheptaenoyl-CoA + Hydrogen peroxide (R07934, EC 1.3.3.6). Catalysed by acyl-CoA oxidase: Bcav_3568.
  (6Z,9Z,12Z,15Z,18Z)-Tetracosapentaenoyl-CoA => (2E,6Z,9Z,12Z,15Z,18Z)-Tetracosahexaenoyl-CoA. (6Z,9Z,12Z,15Z,18Z)-Tetracosapentaenoyl-CoA + Oxygen <=> (2E,6Z,9Z,12Z,15Z,18Z)-Tetracosahexaenoyl-CoA + Hydrogen peroxide (R07950, EC 1.3.3.6). Catalysed by acyl-CoA oxidase: Bcav_3568.
  Palmitoyl-CoA => Hexadecanoic acid. Palmitoyl-CoA + H2O <=> CoA + Hexadecanoic acid (R01274, EC 3.1.2.2, 3.1.2.20, 3.1.2.-). Catalysed by acyl-CoA thioesterase I: Bcav_3393, Bcav_1269; acyl-CoA thioesterase II: Bcav_2638.

## Compounds on the reference map, across all species
Palmitoyl-CoA; Arachidonate; Hexadecanoic acid; Stearoyl-CoA; Oleoyl-CoA; (9Z)-Octadecenoic acid; Oleoyl-[acyl-carrier protein]; Octadecanoic acid; Linoleate; Eicosanoyl-CoA; Linoleoyl-CoA; Arachidonyl-CoA; gamma-Linolenoyl-CoA; Dihomo-gamma-linolenate; 8,11,14-Eicosatrienoyl-CoA; Octadecanoyl-[acyl-carrier protein]; Hexadecanoyl-[acp]; Icosanoic acid; (6Z,9Z,12Z)-Octadecatrienoic acid; (9Z,12Z,15Z)-Octadecatrienoic acid; (5Z,8Z,11Z,14Z,17Z)-Icosapentaenoic acid; (4Z,7Z,10Z,13Z,16Z,19Z)-Docosahexaenoic acid; Docosanoic acid; Erucic acid; Tetracosanoic acid; (15Z)-Tetracosenoic acid; Linoleoyl-[acyl-carrier protein]; alpha-Linolenoyl-ACP; (9Z,12Z,15Z)-Octadecatrienoyl-CoA; (6Z,9Z,12Z,15Z)-Octadecatetraenoyl-CoA; (8Z,11Z,14Z,17Z)-Icosatetraenoyl-CoA; (5Z,8Z,11Z,14Z,17Z)-Icosapentaenoyl-CoA; (7Z,10Z,13Z,16Z,19Z)-Docosapentaenoyl-CoA; (9Z,12Z,15Z,18Z,21Z)-Tetracosapentaenoyl-CoA; (6Z,9Z,12Z,15Z,18Z,21Z)-Tetracosahexaenoyl-CoA; (4Z,7Z,10Z,13Z,16Z,19Z)-Docosahexaenoyl-CoA; (7Z,10Z,13Z,16Z)-Docosatetraenoyl-CoA; (9Z,12Z,15Z,18Z)-Tetracosatetraenoyl-CoA; (6Z,9Z,12Z,15Z,18Z)-Tetracosapentaenoyl-CoA; (4Z,7Z,10Z,13Z,16Z)-Docosapentaenoyl-CoA; (11Z,14Z,17Z)-Icosatrienoyl-CoA; (11Z,14Z)-Icosadienoyl-CoA; (7Z,10Z,13Z,16Z,19Z)-Docosapentaenoic acid; Icosatrienoic acid; Icosadienoic acid; Icosenoic acid; Adrenic acid; Docosanoyl-CoA; Tetracosanoyl-CoA; Icosenoyl-CoA; Docosenoyl-CoA; Tetracosenoyl-CoA; (13Z,16Z)-Docosadienoic acid; (13Z,16Z)-Docosadienoyl-CoA; Ximenoyl-CoA; Palmitoleoyl-CoA; Cerotoyl-CoA; Montanoyl-CoA; (6Z,9Z)-Octadecadienoyl-CoA; (8Z,11Z)-Icosadienoyl-CoA; (5Z,8Z,11Z)-Icosatrienoyl-CoA; (7Z,10Z,13Z)-Docosatrienoyl-CoA; Sapienoyl-CoA; cis-Vaccenoyl-CoA; Paullinoyl-CoA; (11Z,14Z,17Z,20Z,23Z)-Hexacosapentaenoyl-CoA; (13Z,16Z,19Z,22Z,25Z)-Octacosapentaenoyl-CoA; (8Z,11Z,14Z,17Z,20Z,23Z)-Hexacosahexaenoyl-CoA; (10Z,13Z,16Z,19Z,22Z,25Z)-Octacosahexaenoyl-CoA; (11Z,14Z,17Z,20Z)-Hexacosatetraenoyl-CoA; (13Z,16Z,19Z,22Z)-Octacosatetraenoyl-CoA; (8Z,11Z,14Z,17Z,20Z)-Hexacosapentaenoyl-CoA; (10Z,13Z,16Z,19Z,22Z)-Octacosapentaenoyl-CoA; (6Z,9Z)-Hexadecadienoyl-CoA

The pathway described above: Biosynthesis of unsaturated fatty acids - Beutenbergia cavernae
KEGG pathway bcv01040
Class: Metabolism > Lipid metabolism
